Organism: Caenispirillum bisanense. Proteins placed by automatic annotation (unreviewed entries).

Member: UDP-N-acetylglucosamine diphosphorylase (EC 2.7.7.23); glucosamine-1-phosphate N-acetyltransferase (EC 2.3.1.157). Genes: glmU (SAMN05421508_106142, A0A286GMV6)
  N-acetyl-alpha-D-glucosamine 1-phosphate + UTP + H(+) = UDP-N-acetyl-alpha-D-glucosamine + diphosphate [RHEA:13509]
  alpha-D-glucosamine 1-phosphate + acetyl-CoA = N-acetyl-alpha-D-glucosamine 1-phosphate + CoA + H(+) [RHEA:13725]
Member: UDP-3-O-(3-hydroxymyristoyl)glucosamine N-acyltransferase (EC 2.3.1.191). Genes: lpxD (SAMN05421508_12035, A0A286H2Y4)
  a UDP-3-O-[(3R)-3-hydroxyacyl]-alpha-D-glucosamine + a (3R)-hydroxyacyl-[ACP] = a UDP-2-N,3-O-bis[(3R)-3-hydroxyacyl]-alpha-D-glucosamine + holo-[ACP] + H(+) [RHEA:53836]
Member: lipid-A-disaccharide synthase (EC 2.4.1.182). Genes: lpxB (SAMN05421508_12039, A0A286H1N6)
  a lipid X + a UDP-2-N,3-O-bis[(3R)-3-hydroxyacyl]-alpha-D-glucosamine = a lipid A disaccharide + UDP + H(+) [RHEA:67828]

Pathway: LPS lipid A biosynthesis (bacterial outer membrane biogenesis) in Caenispirillum bisanense.
